Glycerol degradation via glycerol kinase pathway in Hyaloperonospora arabidopsidis Emoy2

Class: Polyol metabolism. Proteins placed by automatic annotation (unreviewed entries).

Sub-pathway: sn-glycerol 3-phosphate from glycerol
Step 1 of 1: glycerol kinase (EC 2.7.1.30). Genes: HpaG812219 (M4C040)
  glycerol + ATP = sn-glycerol 3-phosphate + ADP + H(+) [RHEA:21644]
